Tetrahydrofolate biosynthesis II

Organism: Prunus persica
Source: Plant Reactome R-PPE-1119523; GO: tetrahydrofolate biosynthetic process (GO:0046654)

Inferred computationally, by protein orthology, from the curated rice pathway; names of forms and residue numbers follow that pathway's proteins.

Part of: Cofactor biosyntheses

Steps, following the curated links (steps without a link are placed after those that make their inputs):

Reaction 1: dihydroneopterin aldolase
Equation: dihydroneopterin → glycolaldehyde + 6-hydroxymethyl-dihydropterin
Takes place in: cytosol
Enzyme or catalyst: LOC18769498, dihydroneopterin aldolase activity (EC 4.1.2.25)
Where:
  dihydroneopterin = 7,8-dihydroneopterin
Followed by: step 2

Reaction 2: 2-amino-4-hydroxy-6-hydroxymethyldihydropteridine pyrophosphokinase
Equation: 6-hydroxymethyl-dihydropterin + ATP → 2-amino-4-hydroxy-6-hydroxymethyl-7,8-dihydropteridine diphosphate + AMP
Takes place in: cytosol
Enzyme or catalyst: LOC18789267, 2-amino-4-hydroxy-6-hydroxymethyldihydropteridine diphosphokinase activity (EC 2.7.6.3)
Where:
  2-amino-4-hydroxy-6-hydroxymethyl-7,8-dihydropteridine diphosphate = (2-amino-4-hydroxy-7,8-dihydropteridin-6-yl)methyl trihydrogen diphosphate
Followed by: step 3

Reaction 3: Dihydropteroate synthase
Equation: ABENZ + 2-amino-4-hydroxy-6-hydroxymethyl-7,8-dihydropteridine diphosphate → 7,8-dihydropteroate + PPi
Takes place in: cytosol
Enzyme or catalyst: dihydropteroate synthase, dihydropteroate synthase activity (EC 2.5.1.15)
Where:
  ABENZ = 4-aminobenzoic acid
  7,8-dihydropteroate = 7,8-dihydropteroic acid
  dihydropteroate synthase = any of LOC18789267, LOC18789216

Reaction 4: dihydrofolate reductase
Equation: DHF + NADPH + H+ → NADP+ + THF
Takes place in: cytosol
Enzyme or catalyst: LOC18768793, dihydrofolate reductase activity (EC 1.5.1.3)
Where:
  DHF = dihydrofolate(2-)
  THF = (6S)-5,6,7,8-tetrahydrofolate(2-)
Followed by: step 6, step 5
Leads on, in another pathway, to: Glycine hydroxymethyltransferase (in Glycine biosynthesis I); Glycine hydroxymethyltransferase II (in Folate polyglutamylation I)

Reaction 5: tetrahydrofolate synthase
Equation: ATP + L-Glu + THF → ADP + Pi + THF-L-glutamate
Takes place in: cytosol
Enzyme or catalyst: tetrahydrofolate synthase, tetrahydrofolylpolyglutamate synthase activity (EC 6.3.2.17)
Where:
  L-Glu = L-glutamate(1-)
  THF-L-glutamate = 5,6,7,8-tetrahydrofolyl-L-glutamic acid
  tetrahydrofolate synthase = any of LOC18785368, LOC18778111

Reaction 6: folylpolyglutamate synthetase
Equation: ATP + a tetrahydrofolate polyglutamate + L-Glu → ADP + Pi + a tetrahydrofolate polyglutamate
Takes place in: cytosol
Enzyme or catalyst: tetrahydrofolate synthase, tetrahydrofolylpolyglutamate synthase activity (EC 6.3.2.17)
Follows, from another pathway: Glycine hydroxymethyltransferase (in Glycine biosynthesis I)

Reaction 7: an N10-formyl-tetrahydrofolate+ADP+phosphate->a tetrahydrofolate polyglutamate+ATP+formate
Equation: an N10-formyl-tetrahydrofolate + ADP + Pi → a tetrahydrofolate polyglutamate + ATP + HCOOH
Takes place in: cytosol
Enzyme or catalyst: LOC18774578
Where:
  HCOOH = formate

Participating genes (7): LOC18768793, LOC18769498, LOC18774578, LOC18778111, LOC18785368, LOC18789216, LOC18789267